# RNA polymerase - Coxiella-like endosymbiont of Amblyomma americanum
KEGG pathway ceq03020
Organism: Coxiella-like endosymbiont of Amblyomma americanum (Prokaryotes > Bacteria > other Gammaproteobacteria > unclassified Coxiellaceae)
Projected from a reference pathway through KEGG orthologs, so not all of it need apply to this organism.
Only part of this genome's gene assignments is listed here.
Class: Genetic Information Processing > Transcription

Genes
  B1F76_01570: DNA-directed RNA polymerase subunit beta [K03043; EC 2.7.7.6]
  B1F76_01815: DNA-directed RNA polymerase subunit omega [K03060; EC 2.7.7.6]
